EMBL GEMs Salinarimonas rosea DSM 21201: Amino acids and related molecules
Organism: Salinarimonas rosea DSM 21201
13 reactions and 12 genes.
The model file names no subsystems; reactions are grouped by the subsystem or pathway that their identifiers have in BiGG, VMH, KEGG or MetaCyc, so a group may be only a fragment of its pathway.

1. Acetylornithine deacetylase (ACODA_1), EC 3.5.1.14, 3.5.1.16
   N2-Acetyl-L-ornithine + H2O → Acetate + L Ornithine  (cytosol)
   Genes: WP_052341542.1

2. Ornithine carbamoyltransferase (OCBT_1), EC 2.1.3.3
   Carbamoyl phosphate + L Ornithine ⇌ L-Citrulline + H+ + Phosphate  (cytosol)
   Genes: WP_029032625.1

3. Ornithine transaminase (ORNTA_1), EC 2.6.1.13
   2-Oxoglutarate + L Ornithine → L-Glutamate + L-Glutamate 5-semialdehyde  (cytosol)
   Genes: WP_029029947.1

4. Histidinol phosphate transaminase (HSTPTr), EC 2.6.1.9
   L-Glutamate + 3-(Imidazol-4-yl)-2-oxopropyl phosphate → 2-Oxoglutarate + H+ + L-Histidinol phosphate  (cytosol)
   Genes: WP_043538773.1 or WP_084327728.1

5. Arginase (ARGN_1), EC 3.5.3.1
   L-Arginine + H2O → Urea + L Ornithine  (cytosol)
   Genes: WP_052340970.1

6. Dihydroxy acid dehydratase  2 3 dihydroxy 3 methylpentanoate (DHAD3)
   (R)-2,3-Dihydroxy-3-methylpentanoate → H2O + R 2 Oxo 3 methylpentanoate  (cytosol)
   Genes: WP_029030916.1

7. Isoleucine dehydrogenase (ILEDHr), EC 1.4.1.20, 1.4.1.9
   H2O + L-Isoleucine + Nicotinamide adenine dinucleotide ⇌ H+ + Nicotinamide adenine dinucleotide - reduced + Ammonium + R 2 Oxo 3 methylpentanoate  (cytosol)
   Genes: WP_084327547.1

8. Formimidoylglutamase (FGLU_1), EC 3.5.3.8
   H2O + N-Formimidoyl-L-glutamate → L-Glutamate + Formamide  (cytosol)

9. Imidazole glycerol 3 phosphate synthase (IG3PS_1), EC 2.4.2.-, 4.1.3.-, 4.3.2.
   L-Glutamine + 5-[(5-phospho-1-deoxyribulos-1-ylamino)methylideneamino]-1-(5-phosphoribosyl)imidazole-4-carboxamide → 5-Amino-1-(5-Phospho-D-ribosyl)imidazole-4-carboxamide + D-erythro-1-(Imidazol-4-yl)glycerol 3-phosphate + L-Glutamate + 2 H+  (cytosol)
   Genes: WP_084327217.1

10. Imidazoleglycerol phosphate dehydratase (IGPDH_1), EC 4.2.1.19
   D-erythro-1-(Imidazol-4-yl)glycerol 3-phosphate + H+ → H2O + 3-(Imidazol-4-yl)-2-oxopropyl phosphate  (cytosol)
   Genes: WP_029030197.1

11. Phosphoribosyl AMP cyclohydrolase (PRAMPC_1), EC 3.5.4.19
   H+ + H2O + 1-(5-Phosphoribosyl)-AMP → 1-(5-Phosphoribosyl)-5-[(5-phosphoribosylamino)methylideneamino]imidazole-4-carboxamide  (cytosol)
   Genes: WP_029031408.1

12. L methionine S oxide reductase  trdrd (METSR_S1), EC 1.8.4.13, 1.8.4.14
   Reduced thioredoxin + L Methionine S oxide → H2O + L-Methionine + Oxidized thioredoxin  (cytosol)
   Genes: WP_029032686.1

13. L methionine S oxide reductase  H2O2 (METSR_S2)
   Hydrogen peroxide + L-Methionine → H2O + L Methionine S oxide  (cytosol)
   Genes: WP_029032686.1

Genes: WP_052341542.1, WP_052340970.1, WP_029030916.1, WP_043538773.1, WP_084327728.1, WP_084327217.1, WP_029030197.1, WP_084327547.1, WP_029032686.1, WP_029032625.1, WP_029029947.1, WP_029031408.1